CTP biosynthesis via salvage pathway in Flavobacterium subsaxonicum WB 4.1-42 = DSM 21790

Class: Pyrimidine metabolism. Proteins placed by automatic annotation (unreviewed entries).

Sub-pathway: CTP from cytidine
Step 1 of 3: uridine/cytidine kinase (EC 2.7.1.48). Genes: Q766_19200 (A0A0A2MID2)
  cytidine + ATP = CMP + ADP + H(+) [RHEA:24674]
  uridine + ATP = UMP + ADP + H(+) [RHEA:16825]
